Heme O biosynthesis in Azonexus hydrophilus

Class: Porphyrin-containing compound metabolism. Proteins placed by automatic annotation (unreviewed entries).

Sub-pathway: heme O from protoheme
Step 1 of 1: heme o synthase (EC 2.5.1.141). Genes: ctaB (BJN45_02500, A0A1R1ICU4)
  heme b + (2E,6E)-farnesyl diphosphate + H2O = Fe(II)-heme o + diphosphate [RHEA:28070]
